KDO(2)-lipid A biosynthesis in endosymbiont of Escarpia spicata

Class: Glycolipid biosynthesis. Proteins placed by automatic annotation (unreviewed entries).

Other members. Genes: acpP (DIZ78_12655, A0A370DHK6)
